Oxidative phosphorylation in Aquitalea aquatica

Class: Energy metabolism. Proteins placed by automatic annotation (unreviewed entries).

Member: cytochrome-c oxidase (EC 7.1.1.9). Genes: ctaD (H2Z84_02955, A0A838Y9J7), ccoN (H2Z84_10560, A0A838YDX0)
  4 Fe(II)-[cytochrome c] + O2 + 8 H(+)(in) = 4 Fe(III)-[cytochrome c] + 2 H2O + 4 H(+)(out) [RHEA:11436]
Other members. Genes: ccoP (H2Z84_10575, A0A838YDI3)
